PTK7
Organism: Pan troglodytes

Ligands in cell-cell communication lists:
1. WNT3A: listed by ConnectomeDB2025; inferred from the human pair; PMID 21772251, 28420671
2. WNT5A: listed by ConnectomeDB2025; inferred from the human pair; PMID 26499793
3. WNT8A: listed by ConnectomeDB2025; inferred from the human pair; PMID 21772251